Photosynthesis > photophosphorylation > cytochrome b6/f complex > assembly > CCB cytochrome b6 maturation system (system IV)
Arabidopsis thaliana, MapMan bin assignment (PLAZA 5.0)

Identifier: 1.1.2.9.1
Parent bin: Photosynthesis > photophosphorylation > cytochrome b6/f complex > assembly
Child terms with annotated genes: Photosynthesis > photophosphorylation > cytochrome b6/f complex > assembly > CCB cytochrome b6 maturation system (system IV) > assembly factor (CCB1) (1); Photosynthesis > photophosphorylation > cytochrome b6/f complex > assembly > CCB cytochrome b6 maturation system (system IV) > assembly factor (CCB2) (1); Photosynthesis > photophosphorylation > cytochrome b6/f complex > assembly > CCB cytochrome b6 maturation system (system IV) > assembly factor (CCB3) (1); Photosynthesis > photophosphorylation > cytochrome b6/f complex > assembly > CCB cytochrome b6 maturation system (system IV) > assembly factor (CCB4) (1)

Photosynthesis > photophosphorylation > cytochrome b6/f complex > assembly > CCB cytochrome b6 maturation system (system IV) > assembly factor (CCB1) (1):
- CCB1 (cofactor assembly of complex C)

Photosynthesis > photophosphorylation > cytochrome b6/f complex > assembly > CCB cytochrome b6 maturation system (system IV) > assembly factor (CCB2) (1):
- HCF208 (chaperone (DUF2930))

Photosynthesis > photophosphorylation > cytochrome b6/f complex > assembly > CCB cytochrome b6 maturation system (system IV) > assembly factor (CCB3) (1):
CCB3

Photosynthesis > photophosphorylation > cytochrome b6/f complex > assembly > CCB cytochrome b6 maturation system (system IV) > assembly factor (CCB4) (1):
CCB4
